Organism: Triticum aestivum
Source: MapMan bin assignment (PLAZA 5.0)

Poly(A)-specific ribonuclease (3):
LOC123189466 LOC123053584 LOC123045712

CCR4-NOT complex (27):
LOC123118223 LOC123043896 LOC123137281 LOC123069240 LOC123090560 LOC123146388 LOC123103249 LOC123140151 LOC123051887 LOC123106092 LOC123111438 LOC123060299 LOC123104366 LOC123181624 LOC123127893 LOC123060638 LOC123180866 LOC123182392 LOC123112651 LOC123093957 LOC123129240 LOC123087373 LOC123099134 LOC123077763 LOC123122144
LOC123120563 LOC123095601

MapMan bin: RNA processing > RNA surveillance > mRNA deadenylation-dependent decay > mRNA deadenylation
Identifier: 16.4.2.1
Parent bin: RNA processing > RNA surveillance > mRNA deadenylation-dependent decay
Child terms with annotated genes: RNA processing > RNA surveillance > mRNA deadenylation-dependent decay > mRNA deadenylation > poly(A)-specific ribonuclease (PARN) (3); RNA processing > RNA surveillance > mRNA deadenylation-dependent decay > mRNA deadenylation > CCR4-NOT complex (27)
